Organism: Thiomonas intermedia ATCC 15466, genome GCF_002028405.1 (Betaproteobacteria); 5 of 11 orthologous groups of one pathway present.

- SsnA, Cytosine deaminase (COG0402; EC 3.5.4.1): BVH73_RS09830 (WP_079418224.1, 424 aa), BVH73_RS14975 (WP_079420042.1, 454 aa)
  cytosine + H2O + H(+) = uracil + NH4(+)
- Upp, Uracil phosphoribosyltransferase (COG0035; EC 2.4.2.9): BVH73_RS12555 (WP_079419157.1, 211 aa)
  UMP + diphosphate = 5-phospho-alpha-D-ribose 1-diphosphate + uracil
- PyrR, Uracil phosphoribosyltransferase (COG2065; EC 2.4.2.9): BVH73_RS10720 (WP_079418530.1, 180 aa)
  UMP + diphosphate = 5-phospho-alpha-D-ribose 1-diphosphate + uracil
- NrdB, Ribonucleotide reductase beta subunit (COG0208; EC 1.17.4.1): BVH73_RS05520 (WP_079416817.1, 409 aa)
  a 2'-deoxyribonucleoside 5'-diphosphate + [thioredoxin]-disulfide + H2O = a ribonucleoside 5'-diphosphate + [thioredoxin]-dithiol
- NrdA, Ribonucleotide reductase alpha subunit (COG0209; EC 1.17.4.1): BVH73_RS02775 (WP_079415881.1, 817 aa), BVH73_RS05525 (WP_154048430.1, 974 aa)
  a 2'-deoxyribonucleoside 5'-diphosphate + [thioredoxin]-disulfide + H2O = a ribonucleoside 5'-diphosphate + [thioredoxin]-dithiol
Not found in this genome: Cdd (COG0295), Udk (COG0572), DeoA (COG0213), Tdk (COG1435), Udp (COG2820), URH1 (COG1957)

Pathway or system: Pyrimidine salvage.
